Organism: Spirosoma aureum. Proteins placed by automatic annotation (unreviewed entries).

Sub-pathway: protein N(6)-(lipoyl)lysine from octanoyl-[acyl-carrier-protein]
Step 1 of 2: lipoyl(octanoyl) transferase (EC 2.3.1.181). Genes: lipB (G8759_03540, A0A6G9AHE9)
  octanoyl-[ACP] + L-lysyl-[protein] = N(6)-octanoyl-L-lysyl-[protein] + holo-[ACP] + H(+) [RHEA:17665]
Step 2 of 2: lipoyl synthase (EC 2.8.1.8). Genes: lipA (G8759_29355, A0A6G9AVF8)
  [[Fe-S] cluster scaffold protein carrying a second [4Fe-4S](2+) cluster] + N(6)-octanoyl-L-lysyl-[protein] + 2 oxidized [2Fe-2S]-[ferredoxin] + 2 S-adenosyl-L-methionine + 4 H(+) = [[Fe-S] cluster scaffold protein] + N(6)-[(R)-dihydrolipoyl]-L-lysyl-[protein] + 4 Fe(3+) + 2 hydrogen sulfide + 2 5'-deoxyadenosine + 2 L-methionine + 2 reduced [2Fe-2S]-[ferredoxin] [RHEA:16585]

Pathway: protein lipoylation via endogenous pathway (protein modification) in Spirosoma aureum.
